Biotin biosynthesis in Cognaticolwellia beringensis

Class: Cofactor biosynthesis. Proteins placed by automatic annotation (unreviewed entries).

Sub-pathway: 7,8-diaminononanoate from 8-amino-7-oxononanoate (SAM route)
Step 1 of 1: adenosylmethionine--8-amino-7-oxononanoate transaminase (EC 2.6.1.62). Genes: bioA (B5D82_17360, A0A222GDW7)
  (8S)-8-amino-7-oxononanoate + S-adenosyl-L-methionine = S-adenosyl-4-methylsulfanyl-2-oxobutanoate + (7R,8S)-7,8-diammoniononanoate [RHEA:16861]

Sub-pathway: biotin from 7,8-diaminononanoate
Step 1 of 2: dethiobiotin synthase (EC 6.3.3.3). Genes: bioD (B5D82_17380, A0A222GBY2)
  (7R,8S)-7,8-diammoniononanoate + CO2 + ATP = (4R,5S)-dethiobiotin + ADP + phosphate + 3 H(+) [RHEA:15805]
Step 2 of 2: biotin synthase (EC 2.8.1.6). Genes: bioB (B5D82_17365, A0A222GCJ4)
  (4R,5S)-dethiobiotin + (sulfur carrier)-SH + 2 reduced [2Fe-2S]-[ferredoxin] + 2 S-adenosyl-L-methionine = (sulfur carrier)-H + biotin + 2 5'-deoxyadenosine + 2 L-methionine + 2 oxidized [2Fe-2S]-[ferredoxin] [RHEA:22060]

Not placed at a step:
Member: malonyl-[acyl-carrier protein] O-methyltransferase (EC 2.1.1.197). Genes: bioC (B5D82_17375, A0A222GBW4)
  malonyl-[ACP] + S-adenosyl-L-methionine = malonyl-[ACP] methyl ester + S-adenosyl-L-homocysteine [RHEA:17105]
Member: pimeloyl-[acyl-carrier protein] methyl ester esterase (EC 3.1.1.85). Genes: bioH (B5D82_07530, A0A222G6X9)
  6-carboxyhexanoyl-[ACP] methyl ester + H2O = 6-carboxyhexanoyl-[ACP] + methanol + H(+) [RHEA:42700]
